Peptidoglycan biosynthesis - Rickettsia australis
KEGG pathway rau00550
Organism: Rickettsia australis (Prokaryotes > Bacteria > Alphaproteobacteria > Rickettsia)
Derived from the reference map by orthology, which does not show that the pathway is active here.
Class: Metabolism > Glycan biosynthesis and metabolism

Peptidoglycan is a macromolecule made of long aminosugar strands cross-linked by short peptides. It forms the cell wall in bacteria surrounding the cytoplasmic membrane. The glycan strands are typically comprised of repeating N-acetylglucosamine (GlcNAc) and N-acetylmuramic acid (MurNAc) disaccharides. Each MurNAc is linked to a peptide of three to five amino acid residues. Disaccharide subunits are first assembled on the cytoplasmic side of the bacterial membrane on a polyisoprenoid anchor (lipid I and II). Polymerization of disaccharide subunits by transglycosylases and cross-linking of glycan strands by transpeptidases occur on the other side of the membrane. Bacterial cell wall biosynthesis inhibitors form a major class of antibiotics.

[Reactions]
UDP-N-acetyl-alpha-D-glucosamine => UDP-N-acetyl-3-(1-carboxyvinyl)-D-glucosamine. Phosphoenolpyruvate + UDP-N-acetyl-alpha-D-glucosamine <=> UDP-N-acetyl-3-(1-carboxyvinyl)-D-glucosamine + Orthophosphate (R00660, EC 2.5.1.7). Catalysed by UDP-N-acetylglucosamine 1-carboxyvinyltransferase: MC5_03460.
UDP-N-acetyl-3-(1-carboxyvinyl)-D-glucosamine => UDP-N-acetylmuramate. UDP-N-acetylmuramate + NAD+ <=> UDP-N-acetyl-3-(1-carboxyvinyl)-D-glucosamine + NADH + H+ (R03191, EC 1.3.1.98). Catalysed by UDP-N-acetylmuramate dehydrogenase: murB (MC5_06285).
UDP-N-acetylmuramate => UDP-N-acetylmuramoyl-L-alanine. ATP + UDP-N-acetylmuramate + L-Alanine <=> ADP + Orthophosphate + UDP-N-acetylmuramoyl-L-alanine (R03193, EC 6.3.2.8). Catalysed by UDP-N-acetylmuramate--alanine ligase: murC (MC5_06290).
UDP-N-acetylmuramoyl-L-alanine => UDP-N-acetylmuramoyl-L-alanyl-D-glutamate. ATP + UDP-N-acetylmuramoyl-L-alanine + D-Glutamate <=> ADP + Orthophosphate + UDP-N-acetylmuramoyl-L-alanyl-D-glutamate (R02783, EC 6.3.2.9). Catalysed by UDP-N-acetylmuramoylalanine--D-glutamate ligase: murD (MC5_05040).
UDP-N-acetylmuramoyl-L-alanyl-gamma-D-glutamyl-L-lysine + D-Alanyl-D-alanine => UDPMurNAc(oyl-L-Ala-D-gamma-Glu-L-Lys-D-Ala-D-Ala). ATP + UDP-N-acetylmuramoyl-L-alanyl-gamma-D-glutamyl-L-lysine + D-Alanyl-D-alanine <=> ADP + Orthophosphate + UDPMurNAc(oyl-L-Ala-D-gamma-Glu-L-Lys-D-Ala-D-Ala) (R04573, EC 6.3.2.10). Catalysed by UDP-N-acetylmuramoyl-tripeptide--D-alanyl-D-alanine ligase: MC5_03310.
UDPMurNAc(oyl-L-Ala-D-gamma-Glu-L-Lys-D-Ala-D-Ala) + di-trans,poly-cis-Undecaprenyl phosphate => MurAc(oyl-L-Ala-D-gamma-Glu-L-Lys-D-Ala-D-Ala)-diphospho-undecaprenol. UDPMurNAc(oyl-L-Ala-D-gamma-Glu-L-Lys-D-Ala-D-Ala) + di-trans,poly-cis-Undecaprenyl phosphate <=> UMP + MurAc(oyl-L-Ala-D-gamma-Glu-L-Lys-D-Ala-D-Ala)-diphospho-undecaprenol (R05629, EC 2.7.8.13). Catalysed by phospho-N-acetylmuramoyl-pentapeptide-transferase: mraY (MC5_03315).
MurAc(oyl-L-Ala-D-gamma-Glu-L-Lys-D-Ala-D-Ala)-diphospho-undecaprenol => Undecaprenyl-diphospho-N-acetylmuramoyl-(N-acetylglucosamine)-L-alanyl-gamma-D-glutamyl-L-lysyl-D-alanyl-D-alanine. MurAc(oyl-L-Ala-D-gamma-Glu-L-Lys-D-Ala-D-Ala)-diphospho-undecaprenol + UDP-N-acetyl-alpha-D-glucosamine <=> Undecaprenyl-diphospho-N-acetylmuramoyl-(N-acetylglucosamine)-L-alanyl-gamma-D-glutamyl-L-lysyl-D-alanyl-D-alanine + UDP (R05662, EC 2.4.1.227). Catalysed by UDP-N-acetylglucosamine--N-acetylmuramyl-(pentapeptide) pyrophosphoryl-undecaprenol N-acetylglucosamine transferase: murG (MC5_05030).
UDP-N-acetylmuramoyl-L-alanyl-D-glutamate => UDP-N-acetylmuramoyl-L-alanyl-gamma-D-glutamyl-meso-2,6-diaminopimelate. ATP + UDP-N-acetylmuramoyl-L-alanyl-D-glutamate + meso-2,6-Diaminoheptanedioate <=> ADP + Orthophosphate + UDP-N-acetylmuramoyl-L-alanyl-gamma-D-glutamyl-meso-2,6-diaminopimelate (R02788, EC 6.3.2.13). Catalysed by UDP-N-acetylmuramoyl-L-alanyl-D-glutamate--2,6-diaminopimelate ligase: murE (MC5_03305).
UDP-N-acetylmuramoyl-L-alanyl-gamma-D-glutamyl-meso-2,6-diaminopimelate + D-Alanyl-D-alanine => UDP-N-acetylmuramoyl-L-alanyl-D-glutamyl-6-carboxy-L-lysyl-D-alanyl-D-alanine. ATP + UDP-N-acetylmuramoyl-L-alanyl-gamma-D-glutamyl-meso-2,6-diaminopimelate + D-Alanyl-D-alanine <=> ADP + Orthophosphate + UDP-N-acetylmuramoyl-L-alanyl-D-glutamyl-6-carboxy-L-lysyl-D-alanyl-D-alanine (R04617, EC 6.3.2.10). Catalysed by UDP-N-acetylmuramoyl-tripeptide--D-alanyl-D-alanine ligase: MC5_03310.
UDP-N-acetylmuramoyl-L-alanyl-D-glutamyl-6-carboxy-L-lysyl-D-alanyl-D-alanine + di-trans,poly-cis-Undecaprenyl phosphate => Undecaprenyl-diphospho-N-acetylmuramoyl-L-alanyl-D-glutamyl-meso-2,6-diaminopimeloyl-D-alanyl-D-alanine. UDP-N-acetylmuramoyl-L-alanyl-D-glutamyl-6-carboxy-L-lysyl-D-alanyl-D-alanine + di-trans,poly-cis-Undecaprenyl phosphate <=> UMP + Undecaprenyl-diphospho-N-acetylmuramoyl-L-alanyl-D-glutamyl-meso-2,6-diaminopimeloyl-D-alanyl-D-alanine (R05630, EC 2.7.8.13). Catalysed by phospho-N-acetylmuramoyl-pentapeptide-transferase: mraY.
Undecaprenyl-diphospho-N-acetylmuramoyl-L-alanyl-D-glutamyl-meso-2,6-diaminopimeloyl-D-alanyl-D-alanine => Undecaprenyl-diphospho-N-acetylmuramoyl-(N-acetylglucosamine)-L-alanyl-D-glutamyl-meso-2,6-diaminopimeloyl-D-alanyl-D-alanine. Undecaprenyl-diphospho-N-acetylmuramoyl-L-alanyl-D-glutamyl-meso-2,6-diaminopimeloyl-D-alanyl-D-alanine + UDP-N-acetyl-alpha-D-glucosamine <=> Undecaprenyl-diphospho-N-acetylmuramoyl-(N-acetylglucosamine)-L-alanyl-D-glutamyl-meso-2,6-diaminopimeloyl-D-alanyl-D-alanine + UDP (R05032, EC 2.4.1.227). Catalysed by UDP-N-acetylglucosamine--N-acetylmuramyl-(pentapeptide) pyrophosphoryl-undecaprenol N-acetylglucosamine transferase: murG.
UDP-N-acetyl-3-(1-carboxyvinyl)-D-glucosamine => UDP-N-acetylmuramate. UDP-N-acetylmuramate + NADP+ <=> UDP-N-acetyl-3-(1-carboxyvinyl)-D-glucosamine + NADPH + H+ (R03192, EC 1.3.1.98). Catalysed by UDP-N-acetylmuramate dehydrogenase: murB.
D-Alanine <=> D-Alanyl-D-alanine. ATP + 2 D-Alanine <=> ADP + Orthophosphate + D-Alanyl-D-alanine (R01150, EC 6.3.2.4). Catalysed by D-alanine-D-alanine ligase: ddl (MC5_06280).
trans,trans-Farnesyl diphosphate => di-trans,poly-cis-Undecaprenyl diphosphate. trans,trans-Farnesyl diphosphate + 8 Isopentenyl diphosphate <=> di-trans,poly-cis-Undecaprenyl diphosphate + 8 Diphosphate (R06447, EC 2.5.1.31). Catalysed by undecaprenyl diphosphate synthase: MC5_04900.

[Other genes on the map]
MC5_01610: 1A family penicillin-binding protein [K05366; EC 2.4.99.28, 3.4.16.4]
MC5_06740: bifunctional penicillin-binding protein 1C [K05367; EC 2.4.99.28]
MC5_03665: penicillin-binding protein [K05515; EC 3.4.16.4]
MC5_03655: penicillin-binding protein [K03587; EC 3.4.16.4]
MC5_05155: Penicillin-binding protein dacF precursor [K07258; EC 3.4.16.4]

[Compounds on the reference map, across all species]
UDP-N-acetyl-alpha-D-glucosamine; D-Alanine; trans,trans-Farnesyl diphosphate; UDP-N-acetylmuramoyl-L-alanyl-D-glutamate; D-Alanyl-D-alanine; UDP-N-acetylmuramate; UDP-N-acetylmuramoyl-L-alanine; di-trans,poly-cis-Undecaprenyl diphosphate; UDP-N-acetyl-3-(1-carboxyvinyl)-D-glucosamine; UDPMurNAc(oyl-L-Ala-D-gamma-Glu-L-Lys-D-Ala-D-Ala); MurAc(oyl-L-Ala-D-gamma-Glu-L-Lys-D-Ala-D-Ala)-diphospho-undecaprenol; UDP-N-acetylmuramoyl-L-alanyl-gamma-D-glutamyl-meso-2,6-diaminopimelate; UDP-N-acetylmuramoyl-L-alanyl-D-glutamyl-6-carboxy-L-lysyl-D-alanyl-D-alanine; UDP-N-acetylmuramoyl-L-alanyl-gamma-D-glutamyl-L-lysine; Undecaprenyl-diphospho-N-acetylmuramoyl-(N-acetylglucosamine)-L-alanyl-gamma-D-glutamyl-L-lysyl-D-alanyl-D-alanine; Undecaprenyl-diphospho-N-acetylmuramoyl-(N-acetylglucosamine)-L-alanyl-D-isoglutaminyl-L-lysyl-D-alanyl-D-alanine; Undecaprenyl-diphospho-N-acetylmuramoyl-(N-acetylglucosamine)-L-alanyl-D-isoglutaminyl-L-lysyl-(glycyl)5-D-alanyl-D-alanine; Crosslinked peptidoglycan; Undecaprenyl-diphospho-N-acetylmuramoyl-L-alanyl-D-glutamyl-meso-2,6-diaminopimeloyl-D-alanyl-D-alanine; Undecaprenyl-diphospho-N-acetylmuramoyl-(N-acetylglucosamine)-L-alanyl-D-glutamyl-meso-2,6-diaminopimeloyl-D-alanyl-D-alanine; Undecaprenyl-diphospho-N-acetylmuramoyl-(N-acetylglucosamine)-L-alanyl-D-isoglutaminyl-L-lysyl-(glycyl)-D-alanyl-D-alanine; Undecaprenyl-diphospho-N-acetylmuramoyl-(N-acetylglucosamine)-L-alanyl-D-isoglutaminyl-L-lysyl-(glycyl)3-D-alanyl-D-alanine; Undecaprenyl-diphospho-N-acetylmuramoyl-(N-acetylglucosamine)-L-alanyl-gamma-D-glutamyl-L-lysyl-(L-alanyl-L-alanyl)-D-alanyl-D-alanine; Undecaprenyl-diphospho-N-acetylmuramoyl-(N-acetylglucosamine)-L-alanyl-gamma-D-glutamyl-L-lysyl-(L-alanyl)-D-alanyl-D-alanine; di-trans,poly-cis-Undecaprenyl phosphate; di-trans,poly-cis-Undecaprenol; UDP-N-acetyl-alpha-D-muramoyl-L-alanyl-L-glutamate

[Related pathways]
D-Amino acid metabolism; Amino sugar and nucleotide sugar metabolism; Terpenoid backbone biosynthesis
